# Protein modification > O-linked glycosylation > serine/threonine O-linked glycosylation

Organism: Chondrus crispus
Source: MapMan bin assignment (Mercator4 X4, Ensembl Plants 39)

Protein modification > O-linked glycosylation > serine/threonine O-linked glycosylation > SEC N-acetylglucosamine transferase (1):
- CHC_T00009057001 (UDP-GlcNAc: peptide-N-acetylglucosaminyltransferase, family GT41)

Identifier: 18.2.2
Parent bin: Protein modification > O-linked glycosylation
Child terms with annotated genes: Protein modification > O-linked glycosylation > serine/threonine O-linked glycosylation > SEC N-acetylglucosamine transferase (1)
